L-histidine degradation into L-glutamate in Hymenobacter persicinus

Class: Amino-acid degradation. Proteins placed by automatic annotation (unreviewed entries).

Sub-pathway: N-formimidoyl-L-glutamate from L-histidine
Step 1 of 3: histidine ammonia-lyase (EC 4.3.1.3). Genes: hutH (EWM57_15595, A0A4Q5LAV2)
  L-histidine = trans-urocanate + NH4(+) [RHEA:21232]
Step 2 of 3: urocanate hydratase (EC 4.2.1.49). Genes: hutU (EWM57_03915, A0A4Q5LEM3)
  4-imidazolone-5-propanoate = trans-urocanate + H2O [RHEA:13101]
Step 3 of 3: imidazolonepropionase (EC 3.5.2.7). Genes: hutI (EWM57_03815, A0A4Q5LEJ9)
  4-imidazolone-5-propanoate + H2O = N-formimidoyl-L-glutamate [RHEA:23660]
